A KEGG organism pathway
Organism: Phalaenopsis equestris (Eukaryotes > Plants > Monocots > Orchid family)
Derived from the reference map by orthology, which does not show that the pathway is active here.

[Reactions]
- O-1-Alk-1-enyl-2-acyl-sn-glycero-3-phosphoethanolamine => 1-(1-Alkenyl)-sn-glycero-3-phosphoethanolamine. O-1-Alk-1-enyl-2-acyl-sn-glycero-3-phosphoethanolamine + H2O <=> 1-(1-Alkenyl)-sn-glycero-3-phosphoethanolamine + Carboxylate (R07379, EC 3.1.1.4). Catalysed by secretory phospholipase A2: 110027503; TAG lipase / steryl ester hydrolase / phospholipase A2 / LPA acyltransferase: 110021682, 110028397.
- O-1-Alk-1-enyl-2-acyl-sn-glycero-3-phosphoethanolamine => 1-Alkenyl-2-acylglycerol. O-1-Alk-1-enyl-2-acyl-sn-glycero-3-phosphoethanolamine + H2O <=> 1-Alkenyl-2-acylglycerol + Ethanolamine phosphate (R07381, EC 3.1.4.3). Catalysed by phospholipase C: 110025312, 110026499, 110028171, 110036802.
- O-1-Alk-1-enyl-2-acyl-sn-glycero-3-phosphoethanolamine <=> 1-Alkenyl-2-acylglycerol. O-1-Alk-1-enyl-2-acyl-sn-glycero-3-phosphoethanolamine + CMP <=> 1-Alkenyl-2-acylglycerol + CDP-ethanolamine (R07384, EC 2.7.8.1). Catalysed by ethanolaminephosphotransferase: 110020411.
- O-1-Alk-1-enyl-2-acyl-sn-glycero-3-phosphoethanolamine => 2-Acyl-1-(1-alkenyl)-sn-glycero-3-phosphate. O-1-Alk-1-enyl-2-acyl-sn-glycero-3-phosphoethanolamine + H2O <=> 2-Acyl-1-(1-alkenyl)-sn-glycero-3-phosphate + Ethanolamine (R07385, EC 3.1.4.4). Catalysed by phospholipase D1/2: 110019155, 110019210, 110024586, 110027456, 110028147, 110028388; phospholipase D3/4: 110025205.
- 1-Organyl-2-lyso-sn-glycero-3-phosphocholine => 2-Acetyl-1-alkyl-sn-glycero-3-phosphocholine. Acetyl-CoA + 1-Organyl-2-lyso-sn-glycero-3-phosphocholine <=> CoA + 2-Acetyl-1-alkyl-sn-glycero-3-phosphocholine (R03437, EC 2.3.1.67). Catalysed by lysophosphatidylcholine acyltransferase / lyso-PAF acetyltransferase: 110018966, 110022826; lysophospholipid acyltransferase: 110025714.
- 1-Organyl-2-lyso-sn-glycero-3-phosphocholine => 1-Radyl-2-acyl-sn-glycero-3-phosphocholine. Acyl-CoA + 1-Organyl-2-lyso-sn-glycero-3-phosphocholine <=> CoA + 1-Radyl-2-acyl-sn-glycero-3-phosphocholine (R03438, EC 2.3.1.23). Catalysed by lysophosphatidylcholine acyltransferase / lyso-PAF acetyltransferase: 110018966, 110022826.
- 1-Radyl-2-acyl-sn-glycero-3-phosphocholine => 1-Organyl-2-lyso-sn-glycero-3-phosphocholine. 1-Radyl-2-acyl-sn-glycero-3-phosphocholine + H2O <=> 1-Organyl-2-lyso-sn-glycero-3-phosphocholine + Carboxylate (R07387, EC 3.1.1.4). Catalysed by secretory phospholipase A2: 110027503; TAG lipase / steryl ester hydrolase / phospholipase A2 / LPA acyltransferase: 110021682, 110028397.
- 1-Alkyl-2-acylglycerol => 1-Alkyl-2-acylglycerophosphoethanolamine. CDP-ethanolamine + 1-Alkyl-2-acylglycerol <=> CMP + 1-Alkyl-2-acylglycerophosphoethanolamine (R06364, EC 2.7.8.1). Catalysed by ethanolaminephosphotransferase: 110020411.

The pathway described above: Ether lipid metabolism - Phalaenopsis equestris
KEGG pathway peq00565
Class: Metabolism > Lipid metabolism
